A KEGG organism pathway
Organism: Apodemus sylvaticus (European woodmouse) (Eukaryotes > Animals > Mammals > Rodents)
Derived from the reference map by orthology, which does not show that the pathway is active here.

Reactions
2-trans,6-trans-Farnesal => Farnesoic acid. 2-trans,6-trans-Farnesal + NAD+ + H2O <=> Farnesoic acid + NADH + H+ (R08146, EC 1.2.1.3). Catalysed by aldehyde dehydrogenase (NAD+): Aldh2 (127672736), Aldh1b1 (127680752), Aldh3a2 (127694236).

Name of this pathway: Insect hormone biosynthesis - Apodemus sylvaticus (European woodmouse)
KEGG pathway asyl00981
Class: Metabolism > Metabolism of terpenoids and polyketides
